# Phenylalanine metabolism - Thermoanaerobacter mathranii
KEGG pathway tmt00360
Organism: Thermoanaerobacter mathranii (Prokaryotes > Bacteria > Clostridia > Thermoanaerobacter)
Genes are placed on KEGG's reference pathway by orthology. The organism may not use every step.
Class: Metabolism > Amino acid metabolism

## Reactions
Phenylpyruvate <=> L-Phenylalanine. L-Phenylalanine + 2-Oxoglutarate <=> Phenylpyruvate + L-Glutamate (R00694, EC 2.6.1.1, 2.6.1.9). Catalysed by aspartate aminotransferase: Tmath_1214; histidinol-phosphate aminotransferase: Tmath_1797.
Phenylpyruvate <=> 2-Hydroxy-3-phenylpropenoate (R01378, EC 5.3.2.1). Catalysed by phenylpyruvate tautomerase: Tmath_0739.
2-Phenylacetamide => Phenylacetic acid. 2-Phenylacetamide + H2O <=> Phenylacetic acid + Ammonia (R02540, EC 3.5.1.4). Catalysed by amidase: Tmath_1698.

## Compounds on the reference map, across all species
Pyruvate; Acetyl-CoA; Succinate; L-Phenylalanine; L-Tyrosine; Acetaldehyde; Succinyl-CoA; Fumarate; Phenylpyruvate; trans-Cinnamate; Benzoyl-CoA; Phenylacetyl-CoA; 2-Hydroxy-2,4-pentadienoate; Phenylacetaldehyde; 4-Hydroxyphenylacetate; 3-(2-Hydroxyphenyl)propanoate; trans-2-Hydroxycinnamate; alpha-Oxo-benzeneacetic acid; 3-Oxoadipyl-CoA; D-Phenylalanine; 2-Phenylacetamide; 2-Hydroxy-3-phenylpropenoate; N-Acetyl-L-phenylalanine; 4-Hydroxy-2-oxopentanoate; 3-(2,3-Dihydroxyphenyl)propanoate; Phenylacetylglutamine; 2-Hydroxy-6-oxonona-2,4-diene-1,9-dioate; Phenethylamine; 3-Hydroxyphenylacetate; Phenylacetylglycine; Phenyllactate; Phenylpropanoate; 2-Hydroxyphenylacetate; Phenylethyl alcohol; 2,6-Dihydroxyphenylacetate; Phenylacetic acid; 3-(3-Hydroxyphenyl)propanoic acid; cis-3-(Carboxy-ethyl)-3,5-cyclo-hexadiene-1,2-diol; trans-3-Hydroxycinnamate; cis-3-(3-Carboxyethenyl)-3,5-cyclohexadiene-1,2-diol; trans-2,3-Dihydroxycinnamate; 2-Hydroxy-6-ketononatrienedioate; 5-Carboxy-2-pentenoyl-CoA; (3S)-3-Hydroxyadipyl-CoA; Phenylglyoxylyl-CoA; 3-Oxo-5,6-dehydrosuberyl-CoA; 3-Oxo-5,6-dehydrosuberyl-CoA semialdehyde; 2-Oxepin-2(3H)-ylideneacetyl-CoA; 2-(1,2-Epoxy-1,2-dihydrophenyl)acetyl-CoA; Polyporic acid; Ascocorynin

## Related pathways
Glycolysis / Gluconeogenesis; Citrate cycle (TCA cycle); Tyrosine metabolism; Phenylalanine, tyrosine and tryptophan biosynthesis; Styrene degradation
